Phosphatidylinositol signaling system - Plectropomus leopardus (leopard coralgrouper)
KEGG pathway plep04070
Organism: Plectropomus leopardus (leopard coralgrouper) (Eukaryotes > Animals > Fishes > other Teleostei)
Projected from a reference pathway through KEGG orthologs, so not all of it need apply to this organism.
Class: Environmental Information Processing > Signal transduction

Reactions
  1D-myo-Inositol 3-phosphate => myo-Inositol. 1D-myo-Inositol 3-phosphate + H2O <=> myo-Inositol + Orthophosphate (R01187, EC 3.1.3.25). Catalysed by myo-inositol-1(or 4)-monophosphatase: 121939752, 121960612, 121960834, 121965546.
  myo-Inositol + CDP-diacylglycerol => 1-Phosphatidyl-D-myo-inositol. CDP-diacylglycerol + myo-Inositol <=> CMP + 1-Phosphatidyl-D-myo-inositol (R01802, EC 2.7.8.11). Catalysed by CDP-diacylglycerol--inositol 3-phosphatidyltransferase: 121939533, cdipt (121966902).
  1-Phosphatidyl-D-myo-inositol => 1,2-Diacyl-sn-glycerol + Inositol 1-phosphate. 1-Phosphatidyl-D-myo-inositol + H2O <=> Inositol 1-phosphate + 1,2-Diacyl-sn-glycerol (R03332, EC 3.1.4.11). Catalysed by phosphatidylinositol phospholipase C, gamma-1: plcg1 (121946685), 121963117; phosphatidylinositol phospholipase C, delta: 121939094, 121939101, plcd4b (121945732), plcd3a (121956953), 121959153, plcd1a (121960378), plcd4a (121962896), 121964384; phosphatidylinositol phospholipase C, beta: plcb2 (121953951), plcb4b (121955137), plcb1l (121955489), plcb3 (121961861); phosphatidylinositol phospholipase C, gamma-2: plcg2 (121949768); phosphatidylinositol phospholipase C, epsilon: plce1 (121958598); phosphatidylinositol phospholipase C, zeta: 121950289.
  Inositol 1-phosphate => myo-Inositol. Inositol 1-phosphate + H2O <=> myo-Inositol + Orthophosphate (R01185, EC 3.1.3.25). Catalysed by myo-inositol-1(or 4)-monophosphatase: 121939752, 121960612, 121960834, 121965546.
  1,2-Diacyl-sn-glycerol => Phosphatidate. ATP + 1,2-Diacyl-sn-glycerol <=> ADP + Phosphatidate (R02240, EC 2.7.1.107). Catalysed by diacylglycerol kinase (ATP): dgke (121942068), dgkd (121944070), dgkb (121945562), dgkaa (121946892), dgkg (121948893), dgkh (121948990), dgkab (121957507), si:dkey-172j4.3 (121961887), dgkza (121962649).
  Phosphatidate => CDP-diacylglycerol. CTP + Phosphatidate <=> Diphosphate + CDP-diacylglycerol (R01799, EC 2.7.7.41). Catalysed by phosphatidate cytidylyltransferase: cds2 (121944026), cds1 (121944656), 121944716.
  1-Phosphatidyl-D-myo-inositol => 1-Phosphatidyl-1D-myo-inositol 4-phosphate. ATP + 1-Phosphatidyl-D-myo-inositol <=> ADP + 1-Phosphatidyl-1D-myo-inositol 4-phosphate (R03361, EC 2.7.1.67). Catalysed by phosphatidylinositol 4-kinase A: pi4kab (121944149), pi4kaa (121959663); phosphatidylinositol 4-kinase type 2: pi4k2a (121941982), pi4k2b (121942198); phosphatidylinositol 4-kinase B: 121937629, pi4kb (121945837).
  1-Phosphatidyl-1D-myo-inositol 4-phosphate => 1-Phosphatidyl-D-myo-inositol 4,5-bisphosphate. ATP + 1-Phosphatidyl-1D-myo-inositol 4-phosphate <=> ADP + 1-Phosphatidyl-D-myo-inositol 4,5-bisphosphate (R03469, EC 2.7.1.68). Catalysed by 1-phosphatidylinositol-4-phosphate 5-kinase: pip5k1ca (121939412), pip5k1bb (121944336), 121945661, 121951196, 121957587, pip5k1ba (121959662).
  1-Phosphatidyl-D-myo-inositol 4,5-bisphosphate => D-myo-Inositol 1,4,5-trisphosphate + 1,2-Diacyl-sn-glycerol. 1-Phosphatidyl-D-myo-inositol 4,5-bisphosphate + H2O <=> D-myo-Inositol 1,4,5-trisphosphate + 1,2-Diacyl-sn-glycerol (R03435, EC 3.1.4.11). Catalysed by phosphatidylinositol phospholipase C, gamma-1: plcg1, 121963117; phosphatidylinositol phospholipase C, delta: 121939094, 121939101, plcd4b, plcd3a, 121959153, plcd1a, plcd4a, 121964384; phosphatidylinositol phospholipase C, beta: plcb2, plcb4b, plcb1l, plcb3; phosphatidylinositol phospholipase C, gamma-2: plcg2; phosphatidylinositol phospholipase C, epsilon: plce1; phosphatidylinositol phospholipase C, zeta: 121950289.
  D-myo-Inositol 1,4,5-trisphosphate => 1D-myo-Inositol 1,4-bisphosphate. D-myo-Inositol 1,4,5-trisphosphate + H2O <=> 1D-myo-Inositol 1,4-bisphosphate + Orthophosphate (R03394, EC 3.1.3.56). Catalysed by inositol polyphosphate 5-phosphatase INPP5A: inpp5l (121944487), inpp5a (121954486).
  1D-myo-Inositol 1,4-bisphosphate => myo-Inositol 4-phosphate. 1D-myo-Inositol 1,3,4-trisphosphate + H2O <=> D-myo-Inositol 3,4-bisphosphate + Orthophosphate (R03427, EC 3.1.3.57). Catalysed by inositol polyphosphate 1-phosphatase: inpp1 (121950029).
  myo-Inositol 4-phosphate => myo-Inositol. myo-Inositol 4-phosphate + H2O <=> myo-Inositol + Orthophosphate (R01186, EC 3.1.3.25). Catalysed by myo-inositol-1(or 4)-monophosphatase: 121939752, 121960612, 121960834, 121965546.
  D-myo-Inositol 1,4,5-trisphosphate => 1D-myo-Inositol 1,3,4,5-tetrakisphosphate. ATP + D-myo-Inositol 1,4,5-trisphosphate <=> ADP + 1D-myo-Inositol 1,3,4,5-tetrakisphosphate (R03433, EC 2.7.1.127). Catalysed by 1D-myo-inositol-triphosphate 3-kinase: itpkcb (121942841), itpkca (121952501), itpka (121953151), itpkb (121955327).
  1D-myo-Inositol 1,3,4,5-tetrakisphosphate => 1D-myo-Inositol 1,3,4-trisphosphate. 1D-myo-Inositol 1,3,4,5-tetrakisphosphate + H2O <=> 1D-myo-Inositol 1,3,4-trisphosphate + Orthophosphate (R03430, EC 3.1.3.56). Catalysed by inositol polyphosphate 5-phosphatase INPP5A: inpp5l, inpp5a.
  1D-myo-Inositol 1,3,4-trisphosphate => D-myo-Inositol 3,4-bisphosphate. 1D-myo-Inositol 1,4-bisphosphate + H2O <=> myo-Inositol 4-phosphate + Orthophosphate (R03393, EC 3.1.3.57). Catalysed by inositol polyphosphate 1-phosphatase: inpp1.
  1D-myo-Inositol 1,3,4-trisphosphate => 1D-myo-Inositol 1,3,4,6-tetrakisphosphate. ATP + 1D-myo-Inositol 1,3,4-trisphosphate <=> ADP + 1D-myo-Inositol 1,3,4,6-tetrakisphosphate (R03429, EC 2.7.1.159). Catalysed by inositol-1,3,4-trisphosphate 5/6-kinase / inositol-tetrakisphosphate 1-kinase: 121942983, itpk1b (121953725).
  1D-myo-Inositol 1,3,4,6-tetrakisphosphate => 1D-myo-Inositol 1,3,4,5,6-pentakisphosphate. ATP + 1D-myo-Inositol 1,3,4,6-tetrakisphosphate <=> ADP + 1D-myo-Inositol 1,3,4,5,6-pentakisphosphate (R03478, EC 2.7.1.140). Catalysed by inositol-polyphosphate multikinase: ipmkb (121958552).
  1D-myo-Inositol 1,3,4,5,6-pentakisphosphate => Phytic acid. Phytic acid + ADP <=> 1D-myo-Inositol 1,3,4,5,6-pentakisphosphate + ATP (R05202, EC 2.7.1.158). Catalysed by inositol-pentakisphosphate 2-kinase: ippk (121960145).
  Phytic acid => 1-Diphosinositol pentakisphosphate. ATP + Phytic acid <=> ADP + 1-Diphosinositol pentakisphosphate (R05799, EC 2.7.4.24). Catalysed by inositol-hexakisphosphate/diphosphoinositol-pentakisphosphate 1-kinase: ppip5k1a (121945798), ppip5k1b (121949783).
  5-PP-InsP5 => 1D-myo-Inositol 1,5-bis(diphosphate) 2,3,4,6-tetrakisphosphate. ATP + 5-PP-InsP5 <=> ADP + 1D-myo-Inositol 1,5-bis(diphosphate) 2,3,4,6-tetrakisphosphate (R08964, EC 2.7.4.24). Catalysed by inositol-hexakisphosphate/diphosphoinositol-pentakisphosphate 1-kinase: ppip5k1a, ppip5k1b.
  1D-myo-Inositol 1,3,4-trisphosphate => D-myo-Inositol 1,3-bisphosphate. 1D-myo-Inositol 1,3,4-trisphosphate + H2O <=> D-myo-Inositol 1,3-bisphosphate + Orthophosphate (R10950, EC 3.1.3.66). Catalysed by inositol polyphosphate-4-phosphatase: inpp4b (121941650), inpp4aa (121948839), 121962641.
  D-myo-Inositol 1,3-bisphosphate => Inositol 1-phosphate. D-myo-Inositol 1,3-bisphosphate + H2O <=> Inositol 1-phosphate + Orthophosphate (R03330, EC 3.1.3.64). Catalysed by myotubularin: mtm1 (121961920).
  1D-myo-Inositol 1,3,4,5-tetrakisphosphate => 1D-myo-Inositol 1,3,4,5,6-pentakisphosphate. ATP + 1D-myo-Inositol 1,3,4,5-tetrakisphosphate <=> ADP + 1D-myo-Inositol 1,3,4,5,6-pentakisphosphate (R10953, EC 2.7.1.151). Catalysed by inositol-polyphosphate multikinase: ipmkb.
  D-myo-Inositol 1,4,5-trisphosphate => 1D-myo-Inositol 1,4,5,6-tetrakisphosphate. ATP + D-myo-Inositol 1,4,5-trisphosphate <=> ADP + 1D-myo-Inositol 1,4,5,6-tetrakisphosphate (R05800, EC 2.7.1.151). Catalysed by inositol-polyphosphate multikinase: ipmkb.
  1D-myo-Inositol 1,4,5,6-tetrakisphosphate => 1D-myo-Inositol 1,3,4,5,6-pentakisphosphate. ATP + 1D-myo-Inositol 1,4,5,6-tetrakisphosphate <=> ADP + 1D-myo-Inositol 1,3,4,5,6-pentakisphosphate (R05801, EC 2.7.1.151). Catalysed by inositol-polyphosphate multikinase: ipmkb.
  1-Phosphatidyl-D-myo-inositol 4,5-bisphosphate => 1-Phosphatidyl-1D-myo-inositol 4-phosphate. 1-Phosphatidyl-D-myo-inositol 4,5-bisphosphate + H2O <=> 1-Phosphatidyl-1D-myo-inositol 4-phosphate + Orthophosphate (R04404, EC 3.1.3.36). Catalysed by inositol polyphosphate 5-phosphatase INPP5B/F: inpp5b (121945479), ocrl (121947713); inositol polyphosphate 5-phosphatase INPP5E: inpp5e (121944480); synaptojanin: synj1 (121952885).
  1-Phosphatidyl-1D-myo-inositol 4-phosphate => 1-Phosphatidyl-1D-myo-inositol 3,4-bisphosphate. ATP + 1-Phosphatidyl-1D-myo-inositol 4-phosphate <=> ADP + 1-Phosphatidyl-1D-myo-inositol 3,4-bisphosphate (R05795, EC 2.7.1.154). Catalysed by phosphatidylinositol-4-phosphate 3-kinase: pik3c2a (121949830), pik3c2g (121950288); phosphoinositide-3-kinase regulatory subunit alpha/beta/delta: 121938061, 121939825, 121951302, pik3r2 (121951926), pik3r1 (121959511), pik3r3b (121962939).
  1-Phosphatidyl-1D-myo-inositol 3,4-bisphosphate => 1-Phosphatidyl-1D-myo-inositol 3-phosphate. D-myo-Inositol 3,4-bisphosphate + H2O <=> 1D-myo-Inositol 3-phosphate + Orthophosphate (R04372, EC 3.1.3.66). Catalysed by inositol polyphosphate-4-phosphatase: inpp4b, inpp4aa, 121962641.
  1-Phosphatidyl-1D-myo-inositol 3-phosphate => 1-Phosphatidyl-D-myo-inositol. 1-Phosphatidyl-1D-myo-inositol 3-phosphate + H2O <=> 1-Phosphatidyl-D-myo-inositol + Orthophosphate (R03363, EC 3.1.3.64, 3.1.3.67). Catalysed by myotubularin: mtm1; phosphatidylinositol-3,4,5-trisphosphate 3-phosphatase and dual-specificity protein phosphatase PTEN: ptena (121954358), ptenb (121958959).
  1-Phosphatidyl-D-myo-inositol => 1-Phosphatidyl-1D-myo-inositol 3-phosphate. ATP + 1-Phosphatidyl-D-myo-inositol <=> ADP + 1-Phosphatidyl-1D-myo-inositol 3-phosphate (R03362, EC 2.7.1.137, 2.7.1.154). Catalysed by phosphatidylinositol 3-kinase: pik3c3 (121962456); phosphatidylinositol-4-phosphate 3-kinase: pik3c2a, pik3c2g; phosphoinositide-3-kinase regulatory subunit alpha/beta/delta: 121938061, 121939825, 121951302, pik3r2, pik3r1, pik3r3b.
  1-Phosphatidyl-1D-myo-inositol 3-phosphate => 1-Phosphatidyl-1D-myo-inositol 3,5-bisphosphate. ATP + 1-Phosphatidyl-1D-myo-inositol 3-phosphate <=> ADP + 1-Phosphatidyl-1D-myo-inositol 3,5-bisphosphate (R05802, EC 2.7.1.150). Catalysed by 1-phosphatidylinositol-3-phosphate 5-kinase: pikfyve (121948657).
  1-Phosphatidyl-1D-myo-inositol 3,5-bisphosphate => 1-Phosphatidyl-1D-myo-inositol 5-phosphate. 1-Phosphatidyl-1D-myo-inositol 3,5-bisphosphate + H2O <=> 1-Phosphatidyl-1D-myo-inositol 5-phosphate + Orthophosphate (R10928, EC 3.1.3.95). Catalysed by myotubularin: mtm1; myotubularin-related protein 1/2: mtmr2 (121952860), mtmr1a (121961918); myotubularin-related protein 3/4: mtmr3 (121944282); myotubularin-related protein 6/7/8: mtmr7b (121941514), mtmr7a (121948095), mtmr6 (121960745); myotubularin-related protein 14: mtmr14 (121952229).
  1-Phosphatidyl-1D-myo-inositol 5-phosphate => 1-Phosphatidyl-D-myo-inositol 4,5-bisphosphate. ATP + 1-Phosphatidyl-1D-myo-inositol 5-phosphate <=> ADP + 1-Phosphatidyl-D-myo-inositol 4,5-bisphosphate (R05803, EC 2.7.1.149). Catalysed by 1-phosphatidylinositol-5-phosphate 4-kinase: 121942184, pip4k2ca (121946596), 121953274, pip4k2aa (121960660).
  1-Phosphatidyl-D-myo-inositol 4,5-bisphosphate => Phosphatidylinositol-3,4,5-trisphosphate. ATP + 1-Phosphatidyl-D-myo-inositol 4,5-bisphosphate <=> ADP + Phosphatidylinositol-3,4,5-trisphosphate (R04545, EC 2.7.1.153). Catalysed by phosphatidylinositol-4,5-bisphosphate 3-kinase catalytic subunit alpha/beta/delta: pik3cb (121942910), pik3cd (121947071), 121951130, 121963985; phosphoinositide-3-kinase regulatory subunit alpha/beta/delta: 121938061, 121939825, 121951302, pik3r2, pik3r1, pik3r3b.
  Phosphatidylinositol-3,4,5-trisphosphate => 1-Phosphatidyl-D-myo-inositol 4,5-bisphosphate. Phosphatidylinositol-3,4,5-trisphosphate + H2O <=> 1-Phosphatidyl-D-myo-inositol 4,5-bisphosphate + Orthophosphate (R04513, EC 3.1.3.67). Catalysed by phosphatidylinositol-3,4,5-trisphosphate 3-phosphatase and dual-specificity protein phosphatase PTEN: ptena, ptenb.
  1-Phosphatidyl-D-myo-inositol 4,5-bisphosphate => 1-Phosphatidyl-1D-myo-inositol 5-phosphate. 1-Phosphatidyl-D-myo-inositol 4,5-bisphosphate + H2O <=> 1-Phosphatidyl-1D-myo-inositol 5-phosphate + Orthophosphate (R08981, EC 3.1.3.78). Catalysed by phosphatidylinositol-4,5-bisphosphate 4-phosphatase: pip4p1a (121951708), pip4p2 (121958323), 121962432.
  Phosphatidylinositol-3,4,5-trisphosphate => 1-Phosphatidyl-1D-myo-inositol 3,4-bisphosphate. Phosphatidylinositol-3,4,5-trisphosphate + H2O <=> 1-Phosphatidyl-1D-myo-inositol 3,4-bisphosphate + Orthophosphate (R09827, EC 3.1.3.36, 3.1.3.86). Catalysed by inositol polyphosphate 5-phosphatase INPP5B/F: inpp5b, ocrl; phosphatidylinositol-3,4,5-trisphosphate 5-phosphatase 1: inpp5d (121941000); phosphatidylinositol-3,4,5-trisphosphate 5-phosphatase 2: inppl1a (121943291), inppl1b (121947835); inositol polyphosphate 5-phosphatase INPP5E: inpp5e; synaptojanin: synj1.
  1-Phosphatidyl-1D-myo-inositol 3,4-bisphosphate => 1-Phosphatidyl-1D-myo-inositol 4-phosphate. 1-Phosphatidyl-1D-myo-inositol 3,4-bisphosphate + H2O <=> 1-Phosphatidyl-1D-myo-inositol 4-phosphate + Orthophosphate (R06875, EC 3.1.3.64). Catalysed by myotubularin: mtm1.
  1-Phosphatidyl-1D-myo-inositol 4-phosphate => 1,2-Diacyl-sn-glycerol + 1D-myo-Inositol 1,4-bisphosphate. 1-Phosphatidyl-1D-myo-inositol 4-phosphate + H2O <=> 1D-myo-Inositol 1,4-bisphosphate + 1,2-Diacyl-sn-glycerol (R10952, EC 3.1.4.11). Catalysed by phosphatidylinositol phospholipase C, gamma-1: plcg1, 121963117; phosphatidylinositol phospholipase C, delta: 121939094, 121939101, plcd4b, plcd3a, 121959153, plcd1a, plcd4a, 121964384; phosphatidylinositol phospholipase C, beta: plcb2, plcb4b, plcb1l, plcb3; phosphatidylinositol phospholipase C, gamma-2: plcg2; phosphatidylinositol phospholipase C, epsilon: plce1; phosphatidylinositol phospholipase C, zeta: 121950289.
  1-Phosphatidyl-1D-myo-inositol 4-phosphate => 1-Phosphatidyl-D-myo-inositol. 1-Phosphatidyl-1D-myo-inositol 4-phosphate + H2O <=> 1-Phosphatidyl-D-myo-inositol + Orthophosphate (R11680, EC 3.1.3.-). Catalysed by phosphatidylinositol 4-phosphatase: sacm1lb (121945985), sacm1la (121957843); phosphatidylinositol 4-phosphatase: inpp5f (121954278).
  1-Phosphatidyl-D-myo-inositol => 1-Phosphatidyl-1D-myo-inositol 5-phosphate. ATP + 1-Phosphatidyl-D-myo-inositol <=> ADP + 1-Phosphatidyl-1D-myo-inositol 5-phosphate (R10951, EC 2.7.1.150). Catalysed by 1-phosphatidylinositol-3-phosphate 5-kinase: pikfyve.

Other genes on the map
  calm3a (121942908): calmodulin [K02183]
  calml4a (121944891): calmodulin [K02183]
  calm1a (121953220): calmodulin [K02183]
  calm2a (121954327): calmodulin [K02183]
  calm1b (121956005): calmodulin [K02183]
  121957623: calmodulin [K02183]
  prkcaa (121941841): protein kinase C, alpha, a isoform X1 [K02677; EC 2.7.11.13]
  prkcab (121956776): protein kinase C alpha type [K02677; EC 2.7.11.13]
  itpr1b (121952371): inositol 1,4,5-trisphosphate receptor type 1 isoform X1 [K04958]
  121952968: inositol 1,4,5-trisphosphate receptor type 1 isoform X1 [K04958]
  itpr2 (121950593): inositol 1,4,5-triphosphate receptor type 2 [K04959]
  bpnt2 (121951432): Golgi-resident PAP phosphatase [K15759; EC 3.1.3.7]
  prkcba (121941709): protein kinase C beta type-like [K19662; EC 2.7.11.13]
  prkcbb (121957205): protein kinase C beta type isoform X1 [K19662; EC 2.7.11.13]
  prkcg (121945942): protein kinase C alpha type [K19663; EC 2.7.11.13]
